# Integrated stress response (ISR) signaling pathway - Streptomyces chromofuscus
KEGG pathway schf04156
Organism: Streptomyces chromofuscus (Prokaryotes > Bacteria > Actinomycetota > Streptomyces)
The steps and any description are KEGG's general ones. This genome's genes are matched to them by orthology.
Only part of this genome's gene assignments is listed here.
Class: Cellular Processes > Cell growth and death

[Genes]
* dnaK (IPT68_19410): molecular chaperone DnaK [K04043]
* dnaK (IPT68_30625): molecular chaperone DnaK [K04043]
* IPT68_30980: Hsp70 family protein [K04043]
* groL (IPT68_16510): chaperonin GroEL [K04077; EC 5.6.1.7]
* groL (IPT68_21795): chaperonin GroEL [K04077; EC 5.6.1.7]
